Protein biosynthesis > organelle machinery > plastidial ribosome > small ribosomal subunit proteome
Setaria viridis, MapMan bin assignment (PLAZA 5.0)

Identifier: 17.7.2.2
Parent bin: Protein biosynthesis > organelle machinery > plastidial ribosome
Child terms with annotated genes: Protein biosynthesis > organelle machinery > plastidial ribosome > small ribosomal subunit proteome > component psRPS1 (1); Protein biosynthesis > organelle machinery > plastidial ribosome > small ribosomal subunit proteome > component psRPS10 (1); Protein biosynthesis > organelle machinery > plastidial ribosome > small ribosomal subunit proteome > component psRPS11 (1); Protein biosynthesis > organelle machinery > plastidial ribosome > small ribosomal subunit proteome > component psRPS13 or mtRPS13 (2); Protein biosynthesis > organelle machinery > plastidial ribosome > small ribosomal subunit proteome > component psRPS15 (1); Protein biosynthesis > organelle machinery > plastidial ribosome > small ribosomal subunit proteome > component psRPS17 (3); Protein biosynthesis > organelle machinery > plastidial ribosome > small ribosomal subunit proteome > component psRPS18 (1); Protein biosynthesis > organelle machinery > plastidial ribosome > small ribosomal subunit proteome > component psRPS20 (1); Protein biosynthesis > organelle machinery > plastidial ribosome > small ribosomal subunit proteome > component psRPS21 or mtRPS21 (2); Protein biosynthesis > organelle machinery > plastidial ribosome > small ribosomal subunit proteome > component psPSRP2 (1); Protein biosynthesis > organelle machinery > plastidial ribosome > small ribosomal subunit proteome > component psPSRP3 (1); Protein biosynthesis > organelle machinery > plastidial ribosome > small ribosomal subunit proteome > component psPSRP4 (1); Protein biosynthesis > organelle machinery > plastidial ribosome > small ribosomal subunit proteome > component psRPS5 (2); Protein biosynthesis > organelle machinery > plastidial ribosome > small ribosomal subunit proteome > component psRPS6 (1); Protein biosynthesis > organelle machinery > plastidial ribosome > small ribosomal subunit proteome > component psRPS7 (1); Protein biosynthesis > organelle machinery > plastidial ribosome > small ribosomal subunit proteome > component psRPS8 (1); Protein biosynthesis > organelle machinery > plastidial ribosome > small ribosomal subunit proteome > component psRPS9 (1)

Protein biosynthesis > organelle machinery > plastidial ribosome > small ribosomal subunit proteome > component psRPS1 (1):
- LOC117839812 (small ribosomal subunit protein bS1c)

Protein biosynthesis > organelle machinery > plastidial ribosome > small ribosomal subunit proteome > component psRPS10 (1):
Sevir.9G509600

Protein biosynthesis > organelle machinery > plastidial ribosome > small ribosomal subunit proteome > component psRPS11 (1):
- rps11 (ribosomal protein S11)

Protein biosynthesis > organelle machinery > plastidial ribosome > small ribosomal subunit proteome > component psRPS13 or mtRPS13 (2):
- LOC117838635 (small ribosomal subunit protein uS13c)
- Sevir.9G123200

Protein biosynthesis > organelle machinery > plastidial ribosome > small ribosomal subunit proteome > component psRPS15 (1):
Sevir.4G126500

Protein biosynthesis > organelle machinery > plastidial ribosome > small ribosomal subunit proteome > component psRPS17 (3):
LOC117848823 LOC117848824 LOC117864761

Protein biosynthesis > organelle machinery > plastidial ribosome > small ribosomal subunit proteome > component psRPS18 (1):
rps18

Protein biosynthesis > organelle machinery > plastidial ribosome > small ribosomal subunit proteome > component psRPS20 (1):
- LOC117854433 (small ribosomal subunit protein bS20c)

Protein biosynthesis > organelle machinery > plastidial ribosome > small ribosomal subunit proteome > component psRPS21 or mtRPS21 (2):
- LOC117860248 (uncharacterized LOC117860248)
- LOC117848296 (uncharacterized LOC117848296)

Protein biosynthesis > organelle machinery > plastidial ribosome > small ribosomal subunit proteome > component psPSRP2 (1):
LOC117844579

Protein biosynthesis > organelle machinery > plastidial ribosome > small ribosomal subunit proteome > component psPSRP3 (1):
LOC117864297

Protein biosynthesis > organelle machinery > plastidial ribosome > small ribosomal subunit proteome > component psPSRP4 (1):
- LOC117852205 (uncharacterized LOC117852205)

Protein biosynthesis > organelle machinery > plastidial ribosome > small ribosomal subunit proteome > component psRPS5 (2):
LOC117856204, LOC117835365

Protein biosynthesis > organelle machinery > plastidial ribosome > small ribosomal subunit proteome > component psRPS6 (1):
- LOC117837554 (small ribosomal subunit protein bS6c)

Protein biosynthesis > organelle machinery > plastidial ribosome > small ribosomal subunit proteome > component psRPS7 (1):
LOC117838269

Protein biosynthesis > organelle machinery > plastidial ribosome > small ribosomal subunit proteome > component psRPS8 (1):
- rps8 (ribosomal protein S8)

Protein biosynthesis > organelle machinery > plastidial ribosome > small ribosomal subunit proteome > component psRPS9 (1):
LOC117839358
